# RNA biosynthesis > RNA polymerase II-dependent transcription > transcription co-activation > TAF module shared with SAGA/TFIId complexes > component TAF12

Organism: Malus domestica
Source: MapMan bin assignment (PLAZA 5.0)

Genes assigned to this bin (4):
MD17G1168400, MD14G1020000, MD12G1023000, MD09G1184100

Identifier: 15.3.4.1.5
Parent bin: RNA biosynthesis > RNA polymerase II-dependent transcription > transcription co-activation > TAF module shared with SAGA/TFIId complexes
